# Terpenoid backbone biosynthesis - Roseobacter ponti
KEGG pathway rpon00900
Organism: Roseobacter ponti (Prokaryotes > Bacteria > Alphaproteobacteria > Roseobacter)
Projected from a reference pathway through KEGG orthologs, so not all of it need apply to this organism.
Class: Metabolism > Metabolism of terpenoids and polyketides

C5 isoprenoid biosynthesis, non-mevalonate pathway (module M00096, complete in this genome):
1) D-Glyceraldehyde 3-phosphate + Pyruvate <=> 1-Deoxy-D-xylulose 5-phosphate. Pyruvate + D-Glyceraldehyde 3-phosphate <=> 1-Deoxy-D-xylulose 5-phosphate + CO2 (R05636, EC 2.2.1.7). Catalysed by 1-deoxy-D-xylulose-5-phosphate synthase: dxs (G3256_17955), dxs (G3256_18710).
2) 1-Deoxy-D-xylulose 5-phosphate => 2-C-Methyl-D-erythritol 4-phosphate. 2-C-Methyl-D-erythritol 4-phosphate + NADP+ <=> 1-Deoxy-D-xylulose 5-phosphate + NADPH + H+ (R05688, EC 1.1.1.267). Catalysed by 1-deoxy-D-xylulose-5-phosphate reductoisomerase: G3256_09410.
3) 2-C-Methyl-D-erythritol 4-phosphate => 4-(Cytidine 5'-diphospho)-2-C-methyl-D-erythritol. 2-C-Methyl-D-erythritol 4-phosphate + CTP <=> 4-(Cytidine 5'-diphospho)-2-C-methyl-D-erythritol + Diphosphate (R05633, EC 2.7.7.60). Catalysed by 2-C-methyl-D-erythritol 4-phosphate cytidylyltransferase: ispD (G3256_09170).
4) 4-(Cytidine 5'-diphospho)-2-C-methyl-D-erythritol => 2-Phospho-4-(cytidine 5'-diphospho)-2-C-methyl-D-erythritol. 4-(Cytidine 5'-diphospho)-2-C-methyl-D-erythritol + ATP <=> 2-Phospho-4-(cytidine 5'-diphospho)-2-C-methyl-D-erythritol + ADP (R05634, EC 2.7.1.148). Catalysed by 4-diphosphocytidyl-2-C-methyl-D-erythritol kinase: G3256_14400.
5) 2-Phospho-4-(cytidine 5'-diphospho)-2-C-methyl-D-erythritol => 2-C-Methyl-D-erythritol 2,4-cyclodiphosphate. 2-Phospho-4-(cytidine 5'-diphospho)-2-C-methyl-D-erythritol <=> 2-C-Methyl-D-erythritol 2,4-cyclodiphosphate + CMP (R05637, EC 4.6.1.12). Catalysed by 2-C-methyl-D-erythritol 2,4-cyclodiphosphate synthase: G3256_09175.
6) 2-C-Methyl-D-erythritol 2,4-cyclodiphosphate => 1-Hydroxy-2-methyl-2-butenyl 4-diphosphate. 2-C-Methyl-D-erythritol 2,4-cyclodiphosphate + 2 Reduced ferredoxin <=> 1-Hydroxy-2-methyl-2-butenyl 4-diphosphate + H2O + 2 Oxidized ferredoxin (R08689, EC 1.17.7.1). Catalysed by (E)-4-hydroxy-3-methylbut-2-enyl-diphosphate synthase: ispG (G3256_09755). Alternatively: 1-Hydroxy-2-methyl-2-butenyl 4-diphosphate + H2O + Oxidized flavodoxin <=> 2-C-Methyl-D-erythritol 2,4-cyclodiphosphate + Reduced flavodoxin (R10859, EC 1.17.7.3). Catalysed by (E)-4-hydroxy-3-methylbut-2-enyl-diphosphate synthase: ispG.
7) 1-Hydroxy-2-methyl-2-butenyl 4-diphosphate => Isopentenyl diphosphate. 1-Hydroxy-2-methyl-2-butenyl 4-diphosphate + 2 Reduced ferredoxin + 2 H+ <=> Isopentenyl diphosphate + 2 Oxidized ferredoxin + H2O (R05884, EC 1.17.7.4). Catalysed by 4-hydroxy-3-methylbut-2-en-1-yl diphosphate reductase: ispH (G3256_02585).
8) Isopentenyl diphosphate <=> Dimethylallyl diphosphate (R01123, EC 5.3.3.2). Catalysed by isopentenyl-diphosphate Delta-isomerase: idi (G3256_18950).

C10-C20 isoprenoid biosynthesis, bacteria (module M00364, complete in this genome):
1) Dimethylallyl diphosphate + Isopentenyl diphosphate => Geranyl diphosphate. Dimethylallyl diphosphate + Isopentenyl diphosphate <=> Diphosphate + Geranyl diphosphate (R01658, EC 2.5.1.1). Catalysed by farnesyl diphosphate synthase: G3256_17950; geranylgeranyl diphosphate synthase, type II: G3256_18645.
2) Geranyl diphosphate + Isopentenyl diphosphate => trans,trans-Farnesyl diphosphate. Geranyl diphosphate + Isopentenyl diphosphate <=> Diphosphate + trans,trans-Farnesyl diphosphate (R02003, EC 2.5.1.10). Catalysed by farnesyl diphosphate synthase: G3256_17950; geranylgeranyl diphosphate synthase, type II: G3256_18645.
3) trans,trans-Farnesyl diphosphate + Isopentenyl diphosphate => Geranylgeranyl diphosphate. trans,trans-Farnesyl diphosphate + Isopentenyl diphosphate <=> Diphosphate + Geranylgeranyl diphosphate (R02061, EC 2.5.1.29). Catalysed by geranylgeranyl diphosphate synthase, type II: G3256_18645.

Further reactions:
Acetyl-CoA <=> Acetoacetyl-CoA. 2 Acetyl-CoA <=> CoA + Acetoacetyl-CoA (R00238, EC 2.3.1.9). Catalysed by acetyl-CoA C-acetyltransferase: G3256_01345, G3256_13885, G3256_14365, G3256_18535.
1-Hydroxy-2-methyl-2-butenyl 4-diphosphate => Dimethylallyl diphosphate. Dimethylallyl diphosphate + 2 Oxidized ferredoxin + H2O <=> 1-Hydroxy-2-methyl-2-butenyl 4-diphosphate + 2 Reduced ferredoxin + 2 H+ (R08210, EC 1.17.7.4). Catalysed by 4-hydroxy-3-methylbut-2-en-1-yl diphosphate reductase: ispH.
trans,trans-Farnesyl diphosphate => di-trans,poly-cis-Undecaprenyl diphosphate. trans,trans-Farnesyl diphosphate + 8 Isopentenyl diphosphate <=> di-trans,poly-cis-Undecaprenyl diphosphate + 8 Diphosphate (R06447, EC 2.5.1.31). Catalysed by undecaprenyl diphosphate synthase: uppS (G3256_09420).
trans,trans-Farnesyl diphosphate => all-trans-Octaprenyl diphosphate. trans,trans-Farnesyl diphosphate + 5 Isopentenyl diphosphate <=> all-trans-Octaprenyl diphosphate + 5 Diphosphate (R09248, EC 2.5.1.90). Catalysed by octaprenyl-diphosphate synthase: G3256_14395.
Geranylgeranyl diphosphate => Phytyl diphosphate. Geranylgeranyl diphosphate + 3 H+ + 3 NADPH <=> Phytyl diphosphate + 3 NADP+ (R02063, EC 1.3.1.83). Catalysed by geranylgeranyl diphosphate/geranylgeranyl-bacteriochlorophyllide a reductase: G3256_18955.

Modules complete in this genome:
C10-C20 isoprenoid biosynthesis, bacteria (M00364)
C5 isoprenoid biosynthesis, non-mevalonate pathway (M00096)
